EMBL GEMs Leptospira noguchii serovar Panama str CZ214: Citric Acid Cycle
Organism: Leptospira noguchii serovar Panama str CZ214
10 reactions and 11 genes.
The model file names no subsystems; reactions are grouped by the subsystem or pathway that their identifiers have in BiGG, VMH, KEGG or MetaCyc, so a group may be only a fragment of its pathway.

1. Oxoglutarate dehydrogenase (dihydrolipoamide S-succinyltransferase), EC 2.3.1.61
   CoA + S Succinyldihydrolipoamide => Succinyl-CoA + Dihydrolipoamide  (cytosol)
   Genes: WP_017215804.1

2. Succinyl-CoA synthetase (ADP-forming), EC 6.2.1.5
   ATP + CoA + Succinate <=> ADP + Phosphate + Succinyl-CoA  (cytosol)
   Genes: WP_002179562.1 and WP_004443633.1

3. Fumarate reductase, EC 1.3.99.1
   2-Demethylmenaquinol 8 + Fumarate => 2-Demethylmenaquinone 8 + Succinate  (cytosol)

4. Fumarase, EC 4.2.1.2
   Fumarate + H2O <=> L-Malate  (cytosol)
   Genes: WP_017215143.1

5. Malate dehydrogenase, EC 1.1.1.37
   L-Malate + NAD+ <=> H+ + NADH + Oxaloacetate  (cytosol)
   Genes: WP_017214893.1

6. Citrate synthase, EC 2.3.3.3
   Acetyl-CoA + H2O + Oxaloacetate => Citrate + CoA + H+  (cytosol)
   Genes: WP_002180560.1

7. Aconitase, EC 4.2.1.3
   Citrate <=> Isocitrate  (cytosol)
   Genes: WP_017213445.1

8. Isocitrate dehydrogenase (NADP), EC 1.1.1.42
   Isocitrate + NADP+ <=> 2-Oxoglutarate + CO2 + NADPH  (cytosol)
   Genes: WP_002176467.1

9. 2-Oxogluterate dehydrogenase, EC 2.3.1.61
   2-Oxoglutarate + CoA + NAD+ => CO2 + NADH + Succinyl-CoA  (cytosol)
   Genes: WP_017215803.1 and WP_017215804.1 and WP_020980761.1

10. Citrate lyase, EC 4.1.3.6
   Citrate => Acetate + Oxaloacetate  (cytosol)
   Genes: WP_017215734.1

Genes: WP_017213445.1, WP_017215804.1, WP_017215803.1, WP_020980761.1, WP_017215734.1, WP_002180560.1, WP_017215143.1, WP_002176467.1, WP_017214893.1, WP_002179562.1, WP_004443633.1